A KEGG organism pathway
Organism: Pituophis catenifer annectens (San Diego gophersnake) (Eukaryotes > Animals > Reptiles > Squamata)
The steps and any description are KEGG's general ones. This genome's genes are matched to them by orthology.

Reactions
- Phenylpyruvate <=> L-Phenylalanine. L-Phenylalanine + 2-Oxoglutarate <=> Phenylpyruvate + L-Glutamate (R00694, EC 2.6.1.1, 2.6.1.5). Catalysed by tyrosine aminotransferase: TAT (139323391); aspartate aminotransferase, cytoplasmic: GOT1 (139318114), GOT1L1 (139323156); aspartate aminotransferase, mitochondrial: GOT2 (139323754).
- 3-(4-Hydroxyphenyl)pyruvate <=> L-Tyrosine. L-Tyrosine + 2-Oxoglutarate <=> 3-(4-Hydroxyphenyl)pyruvate + L-Glutamate (R00734, EC 2.6.1.1, 2.6.1.5). Catalysed by tyrosine aminotransferase: TAT; aspartate aminotransferase, cytoplasmic: GOT1, GOT1L1; aspartate aminotransferase, mitochondrial: GOT2.
- L-Phenylalanine => Phenylpyruvate. L-Phenylalanine + H2O + Oxygen <=> Phenylpyruvate + Ammonia + Hydrogen peroxide (R00689, EC 1.4.3.2). Catalysed by L-amino-acid oxidase: 139310168, 139312161.
- L-Phenylalanine => L-Tyrosine. Tetrahydrobiopterin + L-Phenylalanine + Oxygen <=> Dihydrobiopterin + L-Tyrosine + H2O (R01795, EC 1.14.16.1). Catalysed by phenylalanine-4-hydroxylase: PAH (139319065).
- L-Tyrosine => 3-(4-Hydroxyphenyl)pyruvate. L-Tyrosine + H2O + Oxygen <=> 3-(4-Hydroxyphenyl)pyruvate + Ammonia + Hydrogen peroxide (R00729, EC 1.4.3.2). Catalysed by L-amino-acid oxidase: 139310168, 139312161.

The pathway described above: Phenylalanine, tyrosine and tryptophan biosynthesis - Pituophis catenifer annectens (San Diego gophersnake)
KEGG pathway pcae00400
Class: Metabolism > Amino acid metabolism
